Propanoate metabolism - Borreliella garinii CIP 103362
KEGG pathway bgc00640
Organism: Borreliella garinii CIP 103362 (Prokaryotes > Bacteria > Spirochaetota > Borreliella)
Genes are placed on KEGG's reference pathway by orthology. The organism may not use every step.
Class: Metabolism > Carbohydrate metabolism

[Reactions]
* Propanoyl phosphate <=> Propanoyl-CoA. Propanoyl-CoA + Orthophosphate <=> Propanoyl phosphate + CoA (R00921, EC 2.3.1.8). Catalysed by phosphate acetyltransferase: BLA33_01320.
* Propanoate <=> Propanoyl phosphate. ATP + Propanoate <=> ADP + Propanoyl phosphate (R01353, EC 2.7.2.1). Catalysed by acetate kinase: BLA33_01135.
* 2-Hydroxybutanoic acid <=> 2-Oxobutanoate. 2-Hydroxybutanoic acid + NAD+ <=> 2-Oxobutanoate + NADH + H+ (R01000, EC 1.1.1.27). Catalysed by L-lactate dehydrogenase: BLA33_03850.
* Glycerone phosphate => Methylglyoxal. Glycerone phosphate <=> Methylglyoxal + Orthophosphate (R01016, EC 4.2.3.3). Catalysed by methylglyoxal synthase: BLA33_02500.
